KBase model GCF_000027145.1: Reactions with no subsystem (part 2 of 2)
Organism: Listeria seeligeri serovar 1/2b str. SLCC3954
252 reactions and 183 genes.

121. 14-methyl-3-hydroxy-hexa-decanoyl-ACP hydro-lyase (rxn05381_c0), EC 4.2.1.0
   14-methyl-3-hydroxy-hexa-decanoyl-ACP → H2O + 14-methyl-trans-hexa-dec-2-enoyl-ACP  (cytosol)

122. 14-methyl-trans-hexa-dec-2-enoyl-ACP:NADP+ oxidoreductase (A-specific) (rxn05382_c0), EC 1.3.1.0
   NADPH + H+ + 14-methyl-trans-hexa-dec-2-enoyl-ACP → NADP + 14-methyl-hexa-decanoyl-ACP  (cytosol)
   Genes: fabL

123. 14-methyl-trans-hexa-dec-2-enoyl-ACP:NAD+ oxidoreductase (A-specific) (rxn05438_c0), EC 1.3.1.0
   NADH + H+ + 14-methyl-trans-hexa-dec-2-enoyl-ACP → NAD + 14-methyl-hexa-decanoyl-ACP  (cytosol)
   Genes: fabI

124. 12-methyl-trans-tetra-dec-2-enoyl-ACP:NADP+ oxidoreductase (A-specific) (rxn05378_c0), EC 1.3.1.0
   NADPH + H+ + 12-methyl-trans-tetra-dec-2-enoyl-ACP → NADP + 12-methyl-tetra-decanoyl-ACP  (cytosol)
   Genes: fabL

125. 10-methyl-trans-dodec-2-enoyl-ACP:NAD+ oxidoreductase (A-specific) (rxn05436_c0), EC 1.3.1.0
   NADH + H+ + 10-methyl-trans-dodec-2-enoyl-ACP → NAD + 10-methyl-dodecanoyl-ACP  (cytosol)
   Genes: fabI

126. 8-methyl-trans-dec-2-enoyl-ACP:NADP+ oxidoreductase (A-specific) (rxn05370_c0), EC 1.3.1.0
   NADPH + H+ + 8-methyl-trans-dec-2-enoyl-ACP → NADP + 8-methyl-decanoyl-ACP  (cytosol)
   Genes: fabL

127. 6-methyl-trans-oct-2-enoyl-ACP:NADP+ oxidoreductase (A-specific) (rxn05366_c0), EC 1.3.1.0
   NADPH + H+ + 6-methyl-trans-oct-2-enoyl-ACP → NADP + 6-methyl-octanoyl-ACP  (cytosol)
   Genes: fabL

128. 4-methyl-trans-hex-2-enoyl-ACP:NAD+ oxidoreductase (A-specific) (rxn05433_c0), EC 1.3.1.0
   NADH + H+ + 4-methyl-trans-hex-2-enoyl-ACP → NAD + 4-methyl-hexanoyl-ACP  (cytosol)
   Genes: fabI

129. DNA replication (rxn13783_c0)
   → DNA replication  (cytosol)
   Genes: gyrB and holB and parE and holA and pcrA and dnaE and LSE_RS12315 and ligA and gyrA and scpB and LSE_RS09670 and smc and LSE_RS09755 and dnaA and ssb and dnaG and dnaX and priA and dnaI and dnaN and topA and parC

130. aminopeptidase (rxn12637_c0), EC 3.4.13.18
   H2O + gly-asp-L ⇌ Glycine + L-Aspartate  (cytosol)
   Genes: map or LSE_RS06315

131. Gly-Phe aminopeptidase (rxn12846_c0), EC 3.4.11.2
   H2O + Gly-Phe ⇌ Glycine + L-Phenylalanine  (cytosol)
   Genes: map or LSE_RS06315

132. aminopeptidase (rxn12641_c0), EC 3.4.13.18
   H2O + L-alanylglycine ⇌ Glycine + L-Alanine  (cytosol)
   Genes: map or LSE_RS06315

133. Gly-Try aminopeptidase (rxn12847_c0), EC 3.4.11.2
   H2O + Gly-Tyr ⇌ Glycine + L-Tyrosine  (cytosol)
   Genes: map or LSE_RS06315

134. aminopeptidase (rxn12646_c0), EC 3.4.13.18
   H2O + Gly-Gln ⇌ Glycine + L-Glutamine  (cytosol)
   Genes: map or LSE_RS06315

135. Gly-Cys aminopeptidase (rxn12844_c0), EC 3.4.11.2
   H2O + Gly-Cys ⇌ Glycine + L-Cysteine  (cytosol)
   Genes: map or LSE_RS06315

136. methionyl aminopeptidase (rxn12634_c0)
   H2O + gly-glu-L ⇌ L-Glutamate + Glycine  (cytosol)
   Genes: map or LSE_RS06315

137. 10-Formyltetrahydrofolate:L-glutamate ligase (ADP-forming) (rxn01210_c0), EC 6.3.2.12, 6.3.2.17
   ATP + L-Glutamate + 10-Formyltetrahydrofolate → ADP + Phosphate + H+ + 10-Formyl-THF-L-glutamate  (cytosol)
   Genes: LSE_RS07290

138. methionyl aminopeptidase (rxn12640_c0)
   H2O + ala-L-glu-L ⇌ L-Glutamate + L-Alanine  (cytosol)
   Genes: map or LSE_RS06315

139. 4-Hydroxy-L-glutamate:2-oxoglutarate aminotransferase (rxn02339_c0), EC 2.6.1.23
   2-Oxoglutarate + 4-Hydroxy-L-glutamate ⇌ L-Glutamate + 4-Hydroxy-2-oxoglutarate  (cytosol)
   Genes: LSE_RS11250 and LSE_RS09485

140. methionyl aminopeptidase (rxn12644_c0)
   H2O + ala-L-Thr-L ⇌ L-Alanine + L-Threonine  (cytosol)
   Genes: map or LSE_RS06315

141. aminopeptidase (rxn12639_c0), EC 3.4.13.18
   H2O + Ala-Gln ⇌ L-Alanine + L-Glutamine  (cytosol)
   Genes: map or LSE_RS06315

142. aminopeptidase (rxn12633_c0), EC 3.4.13.18
   H2O + ala-L-asp-L ⇌ L-Alanine + L-Aspartate  (cytosol)
   Genes: map or LSE_RS06315

143. aminopeptidase (rxn12642_c0), EC 3.4.13.18
   H2O + Ala-His ⇌ L-Alanine + L-Histidine  (cytosol)
   Genes: map or LSE_RS06315

144. methionyl aminopeptidase (rxn12636_c0)
   H2O + H+ + met-L-ala-L ⇌ L-Alanine + L-Methionine  (cytosol)
   Genes: map or LSE_RS06315

145. aminopeptidase (rxn12635_c0), EC 3.4.13.18
   H2O + Gly-Met ⇌ Glycine + L-Methionine  (cytosol)
   Genes: map or LSE_RS06315

146. Gly-Leu aminopeptidase (rxn12845_c0), EC 3.4.11.2
   H2O + Gly-Leu ⇌ Glycine + L-Leucine  (cytosol)
   Genes: map or LSE_RS06315

147. methionyl aminopeptidase (rxn12645_c0)
   H2O + gly-asn-L ⇌ Glycine + L-Asparagine  (cytosol)
   Genes: map or LSE_RS06315

148. isopentadecanoyl-lipoteichoic acid synthesis (n=24), linked, glucose substituted (rxn10304_c0), EC 2.4.1.52
   24 UDP-glucose + Isopentadecanoyllipoteichoic acid (n=24), linked, unsubstituted ⇌ 24 UDP + Isopentadecanoyllipoteichoic acid (n=24), linked, glucose substituted  (cytosol)
   Genes: LSE_RS08970

149. myristoyl-lipoteichoic acid synthesis (n=24), unlinked, D-alanine substituted (rxn10317_c0)
   24 ATP + 24 D-Alanine + Myristoyllipoteichoic acid (n=24), linked, unsubstituted → 24 PPi + 24 AMP + 50 H+ + Myristoyllipoteichoic acid (n=24), linked, D-alanine substituted  (cytosol)
   Genes: dltD

150. Methyltransferase (rxn11944_c0), EC 2.1.1.-
   S-Adenosyl-homocysteine + H+ + 5-Methyltetrahydropteroyltri-L-glutamate ⇌ S-Adenosyl-L-methionine + Tetrahydropteroyltri-L-glutamate  (cytosol)
   Genes: metE

151. Spermidine synthase (rxn13085_c0)
   S-Adenosyl-L-methionine + Putrescine → CO2 + 5-Methylthioadenosine + Spermidine  (cytosol)

152. S-Adenosyl-L-methionine hydrolase (rxn00125_c0), EC 3.3.1.2
   H+ + 5-Methylthioadenosine + L-Homoserine → H2O + S-Adenosyl-L-methionine  (cytosol)

153. 14-methyl-trans-pentadec-2-enoyl-ACP:NADP+ oxidoreductase (A-specific) (rxn05432_c0), EC 1.3.1.0
   NADPH + H+ + 14-methyl-trans-pentadec-2-enoyl-ACP → NADP + 14-methyl-pentadecanoyl-ACP  (cytosol)
   Genes: fabL

154. 10-methyl-trans-undec-2-enoyl-ACP:NADP+ oxidoreductase (A-specific) (rxn05424_c0), EC 1.3.1.0
   NADPH + H+ + 10-methyl-trans-undec-2-enoyl-ACP → NADP + 10-methyl-undecanoyl-ACP  (cytosol)
   Genes: fabL

155. 10-methyl-undecanoyl-ACP:malonyl-[acyl-carrier-protein] C-acyltransferase (decarboxylating) (rxn05425_c0), EC 2.3.1.0
   Malonyl-acyl-carrierprotein- + 10-methyl-undecanoyl-ACP → CO2 + ACP + 12-methyl-3-oxo-tridecanoyl-ACP  (cytosol)
   Genes: fabH and fabF

156. 12-methyl-3-oxo-tridecanoyl-ACP:NADP+ oxidoreductase (rxn05426_c0), EC 1.1.1.0
   NADPH + H+ + 12-methyl-3-oxo-tridecanoyl-ACP ⇌ NADP + 12-methyl-3-hydroxy-tridecanoyl-ACP  (cytosol)
   Genes: LSE_RS05690 and fabG

157. 2-Acetolactate carboxy-lyase (rxn02113_c0), EC 4.1.1.5
   H+ + ALCTT → CO2 + ACTN  (cytosol)
   Genes: budA

158. NAD kinase (dTTP) (rxn10060_c0), EC 2.7.1.23
   NAD + TTP ⇌ NADP + H+ + dTDP  (cytosol)
   Genes: LSE_RS04375

159. palmitoyl-lipoteichoic acid synthesis (n=24), linked, N-acetylglucosamine substituted (rxn10307_c0), EC 2.7.8.-
   24 UDP-N-acetylglucosamine + Palmitoyllipoteichoic acid (n=24), linked, unsubstituted ⇌ 24 UDP + Palmitoyllipoteichoic acid (n=24), linked, N-acetyl-D-glucosamine  (cytosol)
   Genes: LSE_RS12295 and LSE_RS04330

160. methionyl aminopeptidase (rxn12638_c0)
   H2O + gly-pro-L → Glycine + L-Proline  (cytosol)
   Genes: map or LSE_RS06315

161. 8-methyl-trans-non-2-enoyl-ACP:NADP+ oxidoreductase (A-specific) (rxn05420_c0), EC 1.3.1.0
   NADPH + H+ + 8-methyl-trans-non-2-enoyl-ACP → NADP + 8-methyl-nonanoyl-ACP  (cytosol)
   Genes: fabL

162. 8-methyl-nonanoyl-ACP:malonyl-[acyl-carrier-protein] C-acyltransferase (decarboxylating) (rxn05421_c0), EC 2.3.1.0
   Malonyl-acyl-carrierprotein- + 8-methyl-nonanoyl-ACP → CO2 + ACP + 10-methyl-3-oxo-undecanoyl-ACP  (cytosol)
   Genes: fabH and fabF

163. 10-methyl-3-oxo-undecanoyl-ACP:NADP+ oxidoreductase (rxn05422_c0), EC 1.1.1.0
   NADPH + H+ + 10-methyl-3-oxo-undecanoyl-ACP ⇌ NADP + 10-methyl-3-hydroxy-undecanoyl-ACP  (cytosol)
   Genes: LSE_RS05690 and fabG

164. pyruvate ferredoxin oxidoreductase (rxn05938_c0), EC 1.2.7.1
   CO2 + Acetyl-CoA + H+ + Reducedferredoxin ⇌ CoA + Pyruvate + Oxidizedferredoxin  (cytosol)
   Genes: nifJ

165. 2-Acetolactate pyruvate-lyase (carboxylating) (rxn02185_c0), EC 2.2.1.6
   TPP + ALCTT ⇌ Pyruvate + 2-Hydroxyethyl-ThPP  (cytosol)
   Genes: (ilvB and ilvN) or alsS

166. (S)-2-Aceto-2-hydroxybutanoate pyruvate-lyase (carboxylating) (rxn03194_c0), EC 2.2.1.6
   2-Oxobutyrate + 2-Hydroxyethyl-ThPP ⇌ TPP + 2-Aceto-2-hydroxybutanoate  (cytosol)
   Genes: ilvB and ilvN

167. 6-methyl-trans-hept-2-enoyl-ACP:NADP+ oxidoreductase (A-specific) (rxn05416_c0), EC 1.3.1.0
   NADPH + H+ + 6-methyl-trans-hept-2-enoyl-ACP → NADP + 6-methyl-heptanoyl-ACP  (cytosol)
   Genes: fabL

168. 6-methyl-heptanoyl-ACP:malonyl-[acyl-carrier-protein] C-acyltransferase (decarboxylating) (rxn05417_c0), EC 2.3.1.0
   Malonyl-acyl-carrierprotein- + 6-methyl-heptanoyl-ACP → CO2 + ACP + 8-methyl-3-oxo-nonanoyl-ACP  (cytosol)
   Genes: fabH and fabF

169. 8-methyl-3-oxo-nonanoyl-ACP:NADP+ oxidoreductase (rxn05418_c0), EC 1.1.1.0
   NADPH + H+ + 8-methyl-3-oxo-nonanoyl-ACP ⇌ NADP + 8-methyl-3-hydroxy-nonanoyl-ACP  (cytosol)
   Genes: LSE_RS05690 and fabG

170. anteisopentadecanoyl-lipoteichoic acid synthesis (n=24), linked, N-acetylglucosamine substituted (rxn10314_c0), EC 2.7.8.-
   24 UDP-N-acetylglucosamine + Anteisopentadecanoyllipoteichoic acid (n=24), linked, unsubstituted ⇌ 24 UDP + Anteisopentadecanoyllipoteichoic acid (n=24), linked, N-acetyl-D-glucosamine  (cytosol)
   Genes: LSE_RS12295 and LSE_RS04330

171. NCAIR synthetase and NCAIR mutase (rxn05229_c0)
   ATP + H2CO3 + AIR → ADP + Phosphate + H+ + 5'-Phosphoribosyl-4-carboxy-5-aminoimidazole  (cytosol)
   Genes: purE and purK

172. isopentadecanoyl-lipoteichoic acid synthesis (n=24), unlinked, D-alanine substituted (rxn10322_c0)
   24 ATP + 24 D-Alanine + Isopentadecanoyllipoteichoic acid (n=24), linked, unsubstituted → 24 PPi + 24 AMP + 48 H+ + Isopentadecanoyllipoteichoic acid (n=24), linked, D-alanine substituted  (cytosol)
   Genes: dltD

173. 14-methyl-trans-pentadec-2-enoyl-ACP:NAD+ oxidoreductase (A-specific) (rxn05450_c0), EC 1.3.1.0
   NADH + H+ + 14-methyl-trans-pentadec-2-enoyl-ACP → NAD + 14-methyl-pentadecanoyl-ACP  (cytosol)
   Genes: fabI

174. Acetyl-CoA:carbon-dioxide ligase (ADP-forming) (rxn06673_c0), EC 6.4.1.2
   Acetyl-CoA + Carboxybiotin-carboxyl-carrier protein → Malonyl-CoA + Holo-[carboxylase]  (cytosol)
   Genes: LSE_RS07395 and accD

175. 10-methyl-trans-undec-2-enoyl-ACP:NAD+ oxidoreductase (A-specific) (rxn05448_c0), EC 1.3.1.0
   NADH + H+ + 10-methyl-trans-undec-2-enoyl-ACP → NAD + 10-methyl-undecanoyl-ACP  (cytosol)
   Genes: fabI

176. 6-methyl-trans-hept-2-enoyl-ACP:NAD+ oxidoreductase (A-specific) (rxn05446_c0), EC 1.3.1.0
   NADH + H+ + 6-methyl-trans-hept-2-enoyl-ACP → NAD + 6-methyl-heptanoyl-ACP  (cytosol)
   Genes: fabI

177. guanylate kinase (GMP:dATP) (rxn09562_c0)
   H+ + dATP + GMP ⇌ GDP + dADP  (cytosol)
   Genes: gmk

178. Isomaltose 6-alpha-D-glucanohydrolase (rxn01259_c0), EC 3.2.1.10
   H2O + Brachiose → 2 D-Glucose  (cytosol)
   Genes: LSE_RS00800

179. D-glucose aldose-ketose-isomerase (rxn00223_c0), EC 5.3.1.5
   D-Glucose ⇌ D-Fructose  (cytosol)
   Genes: xylA

180. ATP:D-fructose 6-phosphotransferase (rxn00547_c0), EC 2.7.1.1, 2.7.1.4
   ATP + D-Fructose ⇌ ADP + H+ + D-fructose-6-phosphate  (cytosol)
   Genes: LSE_RS03555

181. D-mannose-6-phosphate aldose-ketose-isomerase (rxn00559_c0), EC 5.3.1.8
   D-mannose-6-phosphate ⇌ D-fructose-6-phosphate  (cytosol)
   Genes: manA

182. D-glucose-6-phosphate aldose-ketose-isomerase (rxn00558_c0), EC 5.3.1.9
   D-glucose-6-phosphate ⇌ D-fructose-6-phosphate  (cytosol)
   Genes: LSE_RS11555

183. beta-glucosidase (methyl-alpha-D-glucoside) (rxn09978_c0), EC 3.2.1.21
   H2O + alpha-Methyl-D-glucoside ⇌ D-Glucose + Methanol  (cytosol)
   Genes: LSE_RS07600 and LSE_RS05065 and LSE_RS01295 and LSE_RS00085 and LSE_RS13285 and LSE_RS01330 and LSE_RS02425 and LSE_RS01665 and LSE_RS13605 and LSE_RS08570

184. beta-glucosidase (rxn09979_c0), EC 3.2.1.21
   H2O + beta-Methylglucoside ⇌ D-Glucose + Methanol  (cytosol)
   Genes: LSE_RS08570 and LSE_RS07600 and LSE_RS05065 and LSE_RS01295 and LSE_RS00085 and LSE_RS13285 and LSE_RS02425 and LSE_RS01665 and LSE_RS13605 and LSE_RS01330

185. RNA transcription (rxn13784_c0)
   → RNA transcription  (cytosol)
   Genes: nusA and rpoB and walK and rpoC and rnpA and LSE_RS09525 and trmD and rnc and yycF and LSE_RS12785 and rpoD

186. Ferrocytochrome-c:oxygen oxidoreductase (rxn00058_c0), EC 1.7.2.1, 1.9.3.1
   O2 + 4 H+ + 4 Cytochrome c2+ ⇌ 2 H2O + 4 Cytochrome c3+  (cytosol)
   Genes: LSE_RS03730

187. isotetradecanoyl-lipoteichoic acid synthesis (n=24), unlinked, D-alanine substituted (rxn10321_c0)
   24 ATP + 24 D-Alanine + Isotetradecanoyllipoteichoic acid (n=24), linked, unsubstituted → 24 PPi + 24 AMP + 48 H+ + Isotetradecanoyllipoteichoic acid (n=24), linked, D-alanine substituted  (cytosol)
   Genes: dltD

188. aminopeptidase (rxn12643_c0), EC 3.4.13.18
   H2O + Ala-Leu → L-Alanine + L-Leucine  (cytosol)
   Genes: map or LSE_RS06315

189. myristoyl-lipoteichoic acid synthesis (n=24), linked, glucose substituted (rxn10299_c0), EC 2.4.1.52
   24 UDP-glucose + Myristoyllipoteichoic acid (n=24), linked, unsubstituted ⇌ 24 UDP + Myristoyllipoteichoic acid (n=24), linked, glucose substituted  (cytosol)
   Genes: LSE_RS08970

190. Protein biosynthesis (rxn13782_c0)
   → Protein biosynthesis  (cytosol)
   Genes: rplV and thrS and serS and LSE_RS07295 and argS and rpsE and rplT and gatA and rplL and rpsG and rplU and rpsR and rpsH and rplC and rpsT and rplO and gltX and rpmB and aspS and rplB and rpsC and rplP and rpmI and rpsJ and rpsQ and LSE_RS12850 and rplR and rpsM and rpsS and alaS and trpS and rpmF and rpsP and rpsB and rplI and rpsD and glyS and rpsN and rpsI and rplF and ileS and rplA and rplN and gatB and LSE_RS12470 and gatC and fmt and pheS and rplD and rplE and rpmA and rpsK and rpmC and metG and hisS and rpmH and rplJ and asnS and rplS and rpmJ and pheT and rpmD and rpmG and rpsL and leuS and rpsF and tyrS and lysS and rpsU and rplQ and cysS and rplW and rpsO and glyQ and rplX and rplM and rpmG and rpmF

191. Octodecanoyl-ACP:NADP+ oxidoreductase (A-specific) (rxn05463_c0), EC 1.3.1.0
   NADPH + H+ + trans-Octodec-2-enoyl-ACP → NADP + Octodecanoyl-ACP  (cytosol)
   Genes: fabL

192. palmitoyl-lipoteichoic acid synthesis (n=24), unlinked, D-alanine substituted (rxn10316_c0)
   24 ATP + 24 D-Alanine + Palmitoyllipoteichoic acid (n=24), linked, unsubstituted → 24 PPi + 24 AMP + 48 H+ + Palmitoyllipoteichoic acid (n=24), linked, D-alanine substituted  (cytosol)
   Genes: dltD

193. 4-methyl-trans-pent-2-enoyl-ACP:NADP+ oxidoreductase (A-specific) (rxn05412_c0), EC 1.3.1.0
   NADPH + H+ + 4-methyl-trans-pent-2-enoyl-ACP → NADP + 4-methyl-pentanoyl-ACP  (cytosol)
   Genes: fabL

194. 4-methyl-pentanoyl-ACP:malonyl-[acyl-carrier-protein] C-acyltransferase (decarboxylating) (rxn05413_c0), EC 2.3.1.0
   Malonyl-acyl-carrierprotein- + 4-methyl-pentanoyl-ACP → CO2 + ACP + 6-methyl-3-oxo-heptanoyl-ACP  (cytosol)
   Genes: fabH and fabF

195. 6-methyl-3-oxo-heptanoyl-ACP:NADP+ oxidoreductase (rxn05414_c0), EC 1.1.1.0
   NADPH + H+ + 6-methyl-3-oxo-heptanoyl-ACP ⇌ NADP + 6-methyl-3-hydroxy-heptanoyl-ACP  (cytosol)
   Genes: LSE_RS05690 and fabG

196. 12-methyl-trans-tridec-2-enoyl-ACP:NADP+ oxidoreductase (A-specific) (rxn05428_c0), EC 1.3.1.0
   NADPH + H+ + 12-methyl-trans-tridec-2-enoyl-ACP → NADP + 12-methyl-tridecanoyl-ACP  (cytosol)
   Genes: fabL

197. 12-methyl-tridecanoyl-ACP:malonyl-[acyl-carrier-protein] C-acyltransferase (decarboxylating) (rxn05429_c0), EC 2.3.1.0
   Malonyl-acyl-carrierprotein- + 12-methyl-tridecanoyl-ACP → CO2 + ACP + 14-methyl-3-oxo-pentadecanoyl-ACP  (cytosol)
   Genes: fabH and fabF

198. 14-methyl-3-oxo-pentadecanoyl-ACP:NADP+ oxidoreductase (rxn05430_c0), EC 1.1.1.0
   NADPH + H+ + 14-methyl-3-oxo-pentadecanoyl-ACP ⇌ NADP + 14-methyl-3-hydroxy-pentadecanoyl-ACP  (cytosol)
   Genes: LSE_RS05690 and fabG

199. isohexadecanoyl-lipoteichoic acid synthesis (n=24), unlinked, D-alanine substituted (rxn10324_c0)
   24 ATP + 24 D-Alanine + Isohexadecanoyllipoteichoic acid (n=24), linked, unsubstituted → 24 PPi + 24 AMP + 48 H+ + Isohexadecanoyllipoteichoic acid (n=24), linked, D-alanine substituted  (cytosol)
   Genes: dltD

200. Maltodextrin glucosidase (dextrin) (rxn09989_c0)
   5 H2O + Dextrin → 6 D-Glucose  (cytosol)
   Genes: LSE_RS00800

201. anteisopentadecanoyl-lipoteichoic acid synthesis (n=24), linked, glucose substituted (rxn10305_c0), EC 2.4.1.52
   24 UDP-glucose + Anteisopentadecanoyllipoteichoic acid (n=24), linked, unsubstituted ⇌ 24 UDP + Anteisopentadecanoyllipoteichoic acid (n=24), linked, glucose substituted  (cytosol)
   Genes: LSE_RS08970

202. 2-Acetolactate methylmutase (rxn02187_c0), EC 5.4.99.3
   ALCTT ⇌ 2-Oxo-3-hydroxyisovalerate  (cytosol)
   Genes: ilvC

203. 3-Oxooctodecanoyl-ACP:malonyl-[acyl-carrier-protein] C-acyltransferase (decarboxylating) (rxn05460_c0), EC 2.3.1.0
   hexadecanoyl-acp + Malonyl-acyl-carrierprotein- → CO2 + ACP + 3-Oxooctodecanoyl-ACP  (cytosol)
   Genes: fabH and fabF

204. 3-Hydroxyoctodecanoyl-ACP:NADP+ oxidoreductase (rxn05461_c0), EC 1.1.1.0
   NADPH + H+ + 3-Oxooctodecanoyl-ACP ⇌ NADP + 3-Hydroxyoctodecanoyl-ACP  (cytosol)
   Genes: LSE_RS05690 and fabG

205. isopentadecanoyl-lipoteichoic acid synthesis (n=24), linked, N-acetylglucosamine substituted (rxn10313_c0), EC 2.7.8.-
   24 UDP-N-acetylglucosamine + Isopentadecanoyllipoteichoic acid (n=24), linked, unsubstituted ⇌ 24 UDP + Isopentadecanoyllipoteichoic acid (n=24), linked, N-acetyl-D-glucosamine  (cytosol)
   Genes: LSE_RS12295 and LSE_RS04330

206. rxn04132 (rxn04132_c0)
   H2O + 5-Hydroxyisourate → CO2 + H+ + (R)-Allantoin  (cytosol)

207. anteisopentadecanoyl-lipoteichoic acid synthesis (n=24), unlinked, D-alanine substituted (rxn10323_c0)
   24 ATP + 24 D-Alanine + Anteisopentadecanoyllipoteichoic acid (n=24), linked, unsubstituted → 24 PPi + 24 AMP + 47 H+ + Anteisopentadecanoyllipoteichoic acid (n=24), linked, D-alanine substituted  (cytosol)
   Genes: dltD

208. ATP:5-dehydro-2-deoxy-D-gluconate 6-phosphotransferase (rxn03932_c0)
   ATP + DKH ⇌ ADP + H+ + DKHP  (cytosol)
   Genes: iolB and iolC

209. isotetradecanoyl-lipoteichoic acid synthesis (n=24), linked, glucose substituted (rxn10303_c0), EC 2.4.1.52
   24 UDP-glucose + Isotetradecanoyllipoteichoic acid (n=24), linked, unsubstituted ⇌ 24 UDP + Isotetradecanoyllipoteichoic acid (n=24), linked, glucose substituted  (cytosol)
   Genes: LSE_RS08970

210. 4-methyl-trans-pent-2-enoyl-ACP:NAD+ oxidoreductase (A-specific) (rxn05445_c0), EC 1.3.1.0
   NADH + H+ + 4-methyl-trans-pent-2-enoyl-ACP → NAD + 4-methyl-pentanoyl-ACP  (cytosol)
   Genes: fabI

211. 12-methyl-trans-tridec-2-enoyl-ACP:NAD+ oxidoreductase (A-specific) (rxn05449_c0), EC 1.3.1.0
   NADH + H+ + 12-methyl-trans-tridec-2-enoyl-ACP → NAD + 12-methyl-tridecanoyl-ACP  (cytosol)
   Genes: fabI

212. glycerol-3-phosphate: acyl-coa acyltransferase (16:0) (rxn10202_c0), EC 2.3.1.15
   H+ + Glycerol-3-phosphate + Palmitoyl-CoA → CoA + 1-hexadecanoyl-sn-glycerol 3-phosphate  (cytosol)
   Genes: plsY and plsX

213. palmitoyl-1-acylglycerol-3-phosphate O-acyltransferase (rxn10211_c0), EC 2.3.1.51
   Palmitoyl-CoA + 1-hexadecanoyl-sn-glycerol 3-phosphate → CoA + 1,2-dihexadecanoyl-sn-glycerol 3-phosphate  (cytosol)
   Genes: LSE_RS07790

214. isohexadecanoyl-lipoteichoic acid synthesis (n=24), linked, glucose substituted (rxn10306_c0), EC 2.4.1.52
   24 UDP-glucose + Isohexadecanoyllipoteichoic acid (n=24), linked, unsubstituted ⇌ 24 UDP + Isohexadecanoyllipoteichoic acid (n=24), linked, glucose substituted  (cytosol)
   Genes: LSE_RS08970

215. Dihydrolipoamide:NAD+ oxidoreductase (rxn01241_c0), EC 1.8.1.4
   NAD + Dihydrolipoamide ⇌ NADH + H+ + Lipoamide  (cytosol)
   Genes: lpdA or lpdA

216. isohexadecanoyl-lipoteichoic acid synthesis (n=24), linked, N-acetylglucosamine substituted (rxn10315_c0), EC 2.7.8.-
   24 UDP-N-acetylglucosamine + Isohexadecanoyllipoteichoic acid (n=24), linked, unsubstituted ⇌ 24 UDP + Isohexadecanoyllipoteichoic acid (n=24), linked, N-acetyl-D-glucosamine  (cytosol)
   Genes: LSE_RS12295 and LSE_RS04330

217. 6-phospho-beta-D-glucosyl-(1->4)-D-glucose 6-phosphoglucohydrolase (rxn00608_c0), EC 3.2.1.86
   H2O + cellobiose 6-phoshate → D-Glucose + D-glucose-6-phosphate  (cytosol)
   Genes: LSE_RS02250 and LSE_RS01590 and LSE_RS01295 and LSE_RS00085 and LSE_RS02180 and LSE_RS13605 and LSE_RS01510 and LSE_RS01330

218. 8-methyl-trans-non-2-enoyl-ACP:NAD+ oxidoreductase (A-specific) (rxn05447_c0), EC 1.3.1.0
   NADH + H+ + 8-methyl-trans-non-2-enoyl-ACP → NAD + 8-methyl-nonanoyl-ACP  (cytosol)
   Genes: fabI

219. CDP-glycerol:poly(glycerophosphate) glycerophosphotransferase (rxn10192_c0), EC 2.7.8.12
   45 CDPglycerol + N-Acetyl-beta-D-mannosaminyl-1,4-N-acetyl-D- glucosaminyldiphosphoundecaprenol ⇌ 45 CMP + 45 H+ + Prenol-45n teichoic acid  (cytosol)
   Genes: LSE_RS04915

220. Poly(glycerol-phosphate) alpha-glucosyltransferase (rxn10193_c0), EC 2.4.1.52
   45 UDP-glucose + Prenol-45n teichoic acid ⇌ 45 UDP + Prenol-45n teichoic acid-glucose substituted  (cytosol)
   Genes: LSE_RS08970

221. D-alanine-poly(phosphoribitol) ligase (rxn10191_c0), EC 6.1.1.13
   45 ATP + 45 D-Alanine + Prenol-45n teichoic acid → 45 PPi + 45 AMP + 90 H+ + Prenol-45n teichoic acid-alanine substituted  (cytosol)
   Genes: dltC and dltD and dltB and dltA

222. rxn04133 (rxn04133_c0)
   H2O + 5-Hydroxyisourate → CO2 + H+ + Allantoin  (cytosol)

223. Acetamide amidohydrolase (rxn00231_c0), EC 3.5.1.4
   H2O + Acetamide → NH3 + Acetate  (cytosol)
   Genes: LSE_RS01385

224. myristoyl-lipoteichoic acid synthesis (n=24), linked, N-acetylglucosamine substituted (rxn10308_c0), EC 2.7.8.-
   24 UDP-N-acetylglucosamine + Myristoyllipoteichoic acid (n=24), linked, unsubstituted ⇌ 24 UDP + Myristoyllipoteichoic acid (n=24), linked, N-acetyl-D-glucosamine  (cytosol)
   Genes: LSE_RS12295 and LSE_RS04330

225. Cystathionine L-homocysteine-lyase (deaminating) (rxn00950_c0), EC 4.4.1.8
   H2O + Cystathionine → NH3 + Pyruvate + Homocysteine  (cytosol)
   Genes: metC and LSE_RS11570

226. trans-Octodec-2-enoyl-ACP:NAD+ oxidoreductase (A-specific) (rxn05464_c0), EC 1.3.1.0
   NADH + H+ + trans-Octodec-2-enoyl-ACP → NAD + Octodecanoyl-ACP  (cytosol)
   Genes: fabI

227. isotetradecanoyl-lipoteichoic acid synthesis (n=24), linked, N-acetylglucosamine substituted (rxn10312_c0), EC 2.7.8.-
   24 UDP-N-acetylglucosamine + Isotetradecanoyllipoteichoic acid (n=24), linked, unsubstituted ⇌ 24 UDP + Isotetradecanoyllipoteichoic acid (n=24), linked, N-acetyl-D-glucosamine  (cytosol)
   Genes: LSE_RS12295 and LSE_RS04330

228. Adenosine 3',5'-bisphosphate 3'-phosphohydrolase (rxn00137_c0), EC 3.1.3.7
   H2O + Adenosine 3-5-bisphosphate → Phosphate + AMP  (cytosol)

229. stearoyl-UDP-glucosyltransferase (monoglucosyl) (rxn10282_c0)
   UDP-glucose + 1,2-Diacyl-sn-glycerol dioctadecanoyl → UDP + Monoglucosyl-1,2 distearoylglycerol  (cytosol)

230. stearoyl-UDP-glucosyltransferase (diglucosyl) (rxn10273_c0)
   UDP-glucose + Monoglucosyl-1,2 distearoylglycerol → UDP + Diglucosyl-1,2 distearoylglycerol  (cytosol)

231. stearoyl-lipoteichoic acid synthesis (n=24), linked, unsubstituted (rxn10291_c0), EC 2.7.8.12
   24 CDPglycerol + Diglucosyl-1,2 distearoylglycerol → 24 CMP + 24 H+ + Stearoyllipoteichoic acid (n=24), linked, unsubstituted  (cytosol)

232. stearoyl-lipoteichoic acid synthesis (n=24), linked, N-acetylglucosamine substituted (rxn10309_c0), EC 2.7.8.-
   24 UDP-N-acetylglucosamine + Stearoyllipoteichoic acid (n=24), linked, unsubstituted ⇌ 24 UDP + Stearoyllipoteichoic acid (n=24), linked, N-acetyl-D-glucosamine  (cytosol)
   Genes: LSE_RS12295 and LSE_RS04330

233. stearoyl-lipoteichoic acid synthesis (n=24), linked, glucose substituted (rxn10300_c0), EC 2.4.1.52
   24 UDP-glucose + Stearoyllipoteichoic acid (n=24), linked, unsubstituted ⇌ 24 UDP + Stearoyllipoteichoic acid (n=24), linked, glucose substituted  (cytosol)
   Genes: LSE_RS08970

234. stearoyl-lipoteichoic acid synthesis (n=24), unlinked, D-alanine substituted (rxn10318_c0)
   24 ATP + 24 D-Alanine + Stearoyllipoteichoic acid (n=24), linked, unsubstituted → 24 PPi + 24 AMP + 48 H+ + Stearoyllipoteichoic acid (n=24), linked, D-alanine substituted  (cytosol)
   Genes: dltD

235. 2-octaprenylphenol hydroxylase (rxn12225_c0)
   O2 + 2 2-Octaprenylphenol → 2 2-Octaprenyl-6-hydroxyphenol  (cytosol)

236. rxn12008 (rxn12008_c0), EC 2.5.1.-
   Isopentenyldiphosphate + all-trans-Heptaprenyl diphosphate → PPi + H+ + Farnesylfarnesylgeraniol  (cytosol)

237. 2-octaprenyl-6-methoxyphenol hydroxylase (rxn12224_c0)
   O2 + 2-Octaprenyl-6-methoxyphenol → H2O + 2-Octaprenyl-6-methoxy-1,4-benzoquinone  (cytosol)

238. TECA4S (rxn10197_c0)
   H2O + 30 UDP-glucose + 30 UDP-N-acetyl-D-galactosamine → 30 UDP + 30 H+ + 30 UMP + tcam  (cytosol)

239. isoheptadecanoyl-UDP-glucosyltransferase (monoglucosyl) (rxn10283_c0)
   UDP-glucose + 1,2-Diisoheptadecanoyl-sn-glycerol → UDP + Monoglucosyl-1,2 diisoheptadecanoylglycerol  (cytosol)

240. isoheptadecanoyl-UDP-glucosyltransferase (diglucosyl) (rxn10274_c0)
   UDP-glucose + Monoglucosyl-1,2 diisoheptadecanoylglycerol → UDP + Diglucosyl-1,2 diisoheptadecanoylglycerol  (cytosol)

241. isoheptadecanoyl-lipoteichoic acid synthesis (n=24), linked, unsubstituted (rxn10292_c0), EC 2.7.8.12
   24 CDPglycerol + Diglucosyl-1,2 diisoheptadecanoylglycerol → 24 CMP + 24 H+ + Isoheptadecanoyllipoteichoic acid (n=24), linked, unsubstituted  (cytosol)

242. isoheptadecanoyl-lipoteichoic acid synthesis (n=24), linked, N-acetylglucosamine substituted (rxn10310_c0), EC 2.7.8.-
   24 UDP-N-acetylglucosamine + Isoheptadecanoyllipoteichoic acid (n=24), linked, unsubstituted ⇌ 24 UDP + Isoheptadecanoyllipoteichoic acid (n=24), linked, N-acetyl-D-glucosamine  (cytosol)
   Genes: LSE_RS12295 and LSE_RS04330

243. isoheptadecanoyl-lipoteichoic acid synthesis (n=24), linked, glucose substituted (rxn10301_c0), EC 2.4.1.52
   24 UDP-glucose + Isoheptadecanoyllipoteichoic acid (n=24), linked, unsubstituted ⇌ 24 UDP + Isoheptadecanoyllipoteichoic acid (n=24), linked, glucose substituted  (cytosol)
   Genes: LSE_RS08970

244. isoheptadecanoyl-lipoteichoic acid synthesis (n=24), unlinked, D-alanine substituted (rxn10319_c0)
   24 ATP + 24 D-Alanine + Isoheptadecanoyllipoteichoic acid (n=24), linked, unsubstituted → 24 PPi + 24 AMP + 48 H+ + Isoheptadecanoyllipoteichoic acid (n=24), linked, D-alanine substituted  (cytosol)
   Genes: dltD

245. anteisoheptadecanoyl-UDP-glucosyltransferase (monoglucosyl) (rxn10284_c0)
   UDP-glucose + 1,2-Dianteisoheptadecanoyl-sn-glycerol → UDP + Monoglucosyl-1,2 dianteisoheptadecanoylglycerol  (cytosol)

246. anteisoheptadecanoyl-UDP-glucosyltransferase (diglucosyl) (rxn10275_c0)
   UDP-glucose + Monoglucosyl-1,2 dianteisoheptadecanoylglycerol → UDP + Diglucosyl-1,2 dianteisoheptadecanoylglycerol  (cytosol)

247. anteisoheptadecanoyl-lipoteichoic acid synthesis (n=24), linked, unsubstituted (rxn10293_c0), EC 2.7.8.12
   24 CDPglycerol + Diglucosyl-1,2 dianteisoheptadecanoylglycerol → 24 CMP + 24 H+ + Anteisoheptadecanoyllipoteichoic acid (n=24), linked, unsubstituted  (cytosol)

248. anteisoheptadecanoyl-lipoteichoic acid synthesis (n=24), linked, N-acetylglucosamine substituted (rxn10311_c0), EC 2.7.8.-
   24 UDP-N-acetylglucosamine + Anteisoheptadecanoyllipoteichoic acid (n=24), linked, unsubstituted ⇌ 24 UDP + Anteisoheptadecanoyllipoteichoic acid (n=24), linked, N-acetyl-D-glucosamine  (cytosol)
   Genes: LSE_RS12295 and LSE_RS04330

249. anteisoheptadecanoyl-lipoteichoic acid synthesis (n=24), linked, glucose substituted (rxn10302_c0), EC 2.4.1.52
   24 UDP-glucose + Anteisoheptadecanoyllipoteichoic acid (n=24), linked, unsubstituted ⇌ 24 UDP + Anteisoheptadecanoyllipoteichoic acid (n=24), linked, glucose substituted  (cytosol)
   Genes: LSE_RS08970

250. anteisoheptadecanoyl-lipoteichoic acid synthesis (n=24), unlinked, D-alanine substituted (rxn10320_c0)
   24 ATP + 24 D-Alanine + Anteisoheptadecanoyllipoteichoic acid (n=24), linked, unsubstituted → 24 PPi + 24 AMP + 48 H+ + Anteisoheptadecanoyllipoteichoic acid (n=24), linked, D-alanine substituted  (cytosol)
   Genes: dltD

251. peptide-methionine:thioredoxin-disulfide S-oxidoreductase (rxn07438_c0), EC 1.8.4.12
   H2O + trdox + Peptide-L-methionine ⇌ trdrd + Peptide-L-methionine (R)-S-oxide  (cytosol)
   Genes: msrB

252. hydrogen peroxide reductase (thioredoxin) (rxn09296_c0), EC 1.11.1.-
   H2O2 + trdrd → 2 H2O + trdox  (cytosol)
   Genes: trxA and LSE_RS13795